1,4-dihydroxy-2-naphthoate biosynthesis in Kocuria turfanensis

Class: Quinol/quinone metabolism. Proteins placed by automatic annotation (unreviewed entries).

Sub-pathway: 1,4-dihydroxy-2-naphthoate from chorismate
Step 2 of 7: 2-succinyl-5-enolpyruvyl-6-hydroxy-3-cyclohexene-1-carboxylic-acid synthase (EC 2.2.1.9). Genes: menD (KTU01_10400, A0A512IBA6)
  isochorismate + 2-oxoglutarate + H(+) = 5-enolpyruvoyl-6-hydroxy-2-succinyl-cyclohex-3-ene-1-carboxylate + CO2 [RHEA:25593]
Step 4 of 7: o-succinylbenzoate synthase (EC 4.2.1.113). Genes: menC (KTU01_10380, A0A512IB38)
  (1R,6R)-6-hydroxy-2-succinyl-cyclohexa-2,4-diene-1-carboxylate = 2-succinylbenzoate + H2O [RHEA:10196]
Step 6 of 7: 1,4-dihydroxy-2-naphthoyl-CoA synthase (EC 4.1.3.36). Genes: menB (KTU01_10190, A0A512IB27)
  2-succinylbenzoyl-CoA + H(+) = 1,4-dihydroxy-2-naphthoyl-CoA + H2O [RHEA:26562]
